Photosynthesis > photophosphorylation > chlororespiration > NADH dehydrogenase-like (NDH) complex > subcomplex A > component NdhJ
Panicum hallii, MapMan bin assignment (PLAZA 5.0)

Identifier: 1.1.8.1.2.3
Parent bin: Photosynthesis > photophosphorylation > chlororespiration > NADH dehydrogenase-like (NDH) complex > subcomplex A

Genes assigned to this bin (1):
- Pahal.8G181900
